Lipoprotein biosynthesis (diacylglyceryl transfer) in Rickettsia asiatica

Class: Protein modification. Proteins placed by automatic annotation (unreviewed entries).

Member: phosphatidylglycerol--prolipoprotein diacylglyceryl transferase (EC 2.5.1.145). Genes: lgt (RAS_02120, A0A510G6D7)
  L-cysteinyl-[prolipoprotein] + a 1,2-diacyl-sn-glycero-3-phospho-(1'-sn-glycerol) = an S-1,2-diacyl-sn-glyceryl-L-cysteinyl-[prolipoprotein] + sn-glycerol 1-phosphate + H(+) [RHEA:56712]
